A KEGG organism pathway
Organism: Halobacteriovorax marinus (Prokaryotes > Bacteria > Bdellovibrionota > Halobacteriovorax)
The steps and any description are KEGG's general ones. This genome's genes are matched to them by orthology.

[Reactions]
di-trans,poly-cis-Undecaprenyl diphosphate => di-trans,poly-cis-Undecaprenyl phosphate. di-trans,poly-cis-Undecaprenyl diphosphate + H2O <=> di-trans,poly-cis-Undecaprenyl phosphate + Orthophosphate (R05627, EC 3.6.1.27). Catalysed by undecaprenyl-diphosphatase: uppP (BMS_1971).
UDP-N-acetyl-D-glucosamine + di-trans,poly-cis-Undecaprenyl phosphate => N-Acetyl-alpha-D-glucosaminyl-diphospho-ditrans,octacis-undecaprenol. UDP-N-acetyl-D-glucosamine + di-trans,poly-cis-Undecaprenyl phosphate <=> N-Acetyl-alpha-D-glucosaminyl-diphospho-ditrans,octacis-undecaprenol + UMP (R12859, EC 2.7.8.33). Catalysed by UDP-GlcNAc:undecaprenyl-phosphate/decaprenyl-phosphate GlcNAc-1-phosphate transferase: BMS_0502, BMS_0355.

Name of this pathway: Teichoic acid biosynthesis - Halobacteriovorax marinus
KEGG pathway bmx00552
Class: Metabolism > Glycan biosynthesis and metabolism
